L-tryptophan biosynthesis in Brockia lithotrophica

Class: Amino-acid biosynthesis. Proteins placed by automatic annotation (unreviewed entries).

Sub-pathway: L-tryptophan from chorismate
Step 1 of 5: anthranilate synthase (EC 4.1.3.27). Genes: C7438_1743 (A0A660KVU1)
  chorismate + L-glutamine = anthranilate + pyruvate + L-glutamate + H(+) [RHEA:21732]
Step 2 of 5: anthranilate phosphoribosyltransferase (EC 2.4.2.18). Genes: trpD (C7438_0679, A0A660L731)
  N-(5-phospho-beta-D-ribosyl)anthranilate + diphosphate = 5-phospho-alpha-D-ribose 1-diphosphate + anthranilate [RHEA:11768]
Step 3 of 5: phosphoribosylanthranilate isomerase (EC 5.3.1.24). Genes: trpF (C7438_0677, A0A660L863)
  N-(5-phospho-beta-D-ribosyl)anthranilate = 1-(2-carboxyphenylamino)-1-deoxy-D-ribulose 5-phosphate [RHEA:21540]
Step 4 of 5: indole-3-glycerol-phosphate synthase (EC 4.1.1.48). Genes: trpC (C7438_0678, A0A660LAM8)
  1-(2-carboxyphenylamino)-1-deoxy-D-ribulose 5-phosphate + H(+) = (1S,2R)-1-C-(indol-3-yl)glycerol 3-phosphate + CO2 + H2O [RHEA:23476]
Step 5 of 5: tryptophan synthase (EC 4.2.1.20). Genes: trpB (C7438_0676, A0A660L4Q8), trpA (C7438_0675, A0A660LBN7)
  (1S,2R)-1-C-(indol-3-yl)glycerol 3-phosphate + L-serine = D-glyceraldehyde 3-phosphate + L-tryptophan + H2O [RHEA:10532]
